EMBL GEMs Solibacillus silvestris DSM 12223: Carbohydrates and related molecules
Organism: Solibacillus silvestris DSM 12223
9 reactions and 9 genes.
The model file names no subsystems; reactions are grouped by the subsystem or pathway that their identifiers have in BiGG, VMH, KEGG or MetaCyc, so a group may be only a fragment of its pathway.

reaction | equation | compartment | EC | gene rule | PMID
Aldehyde dehydrogenase  propanal  NAD | H2O + NAD+ + Propanal → 2 H+ + NADH + Propionate (n-C3:0) | cytosol | - | WP_008403941.1 or WP_008404137.1 or WP_008405050.1 | -
Aldehyde dehydrogenase  aminoacetaldehyde  NAD | H2O + NAD+ + Aminoacetaldehyde → Glycine + H+ + NADH | cytosol | - | WP_008403941.1 or WP_008404137.1 or WP_008405050.1 | -
Aldehyde dehydrogenase  hexanal  NAD | H2O + NAD+ + Hexanal → 2 H+ + Hexanoate (n-C6:0) + NADH | cytosol | 1.2.1.3, 1.2.1.36, 1.2.1.48 | WP_008403941.1 or WP_008404137.1 or WP_008405050.1 | -
Arabinose reductase | L-Arabinose + H+ + NADPH ⇌ NADP+ + L Arabinitol | cytosol | 1.1.1.2, 1.1.1.21 | WP_008407506.1 | -
FORAMD | H2O + Formamide → Formate + Ammonium | cytosol | 3.5.1.49 | - | -
Glyoxalate carboligase | 2 Glyoxylate + H+ → CO2 + 2 Hydroxy 3 oxopropanoate | cytosol | 4.1.1.47 | - | -
2 hydroxy 3 oxopropionate reductase  NAD | (R)-Glycerate + NAD+ ⇌ H+ + NADH + 2 Hydroxy 3 oxopropanoate | cytosol | 1.1.1, 1.1.1.60 | WP_008403504.1 | -
Methyl cis aconitase | 2-Methylcitrate ⇌ Methylisocitrate | cytosol | - | WP_008408601.1 | -
Succinate dehydrogenase | FADH2 [cytosol] + 2 H+ [extracellular space] + Menaquinone 7 [cytosol] → FAD [cytosol] + 2 H+ [cytosol] + Menaquinol 7 [cytosol] | several | - | WP_008405036.1 and WP_008405037.1 and WP_008405039.1 | -

Genes: WP_008403941.1, WP_008404137.1, WP_008405050.1, WP_008407506.1, WP_008403504.1, WP_008408601.1, WP_008405036.1, WP_008405037.1, WP_008405039.1